Receptor: TNFRSF13C
Organism: Equus caballus

Ligands in cell-cell communication lists:
TNFSF13B: listed by ConnectomeDB2025; inferred from the human pair; PMID 11509692, 12721620